A KEGG organism pathway
Organism: Deinococcus taeanensis (Prokaryotes > Bacteria > Deinococcota > Deinococcus)
Derived from the reference map by orthology, which does not show that the pathway is active here.

Reaction sequence 1
(1) Acetyl-CoA + Oxaloacetate <=> Citrate. Citrate + CoA <=> Acetyl-CoA + H2O + Oxaloacetate (R00351, EC 2.3.3.1, 2.3.3.3, 2.3.3.5). Catalysed by citrate synthase: LAJ19_13510; 2-methylcitrate synthase: LAJ19_09630; citrate (Re)-synthase: LAJ19_13505.
(2) Citrate <=> Isocitrate. Citrate <=> cis-Aconitate + H2O (R01325, EC 4.2.1.3). Catalysed by aconitate hydratase A / 2-methylisocitrate dehydratase: acnA (LAJ19_03605). Then: Isocitrate <=> cis-Aconitate + H2O (R01900, EC 4.2.1.3). Catalysed by aconitate hydratase A / 2-methylisocitrate dehydratase: acnA. Alternatively: Citrate <=> Isocitrate (R01324, EC 4.2.1.3). Catalysed by aconitate hydratase A / 2-methylisocitrate dehydratase: acnA.
(3) Isocitrate => 2-Oxoglutarate. Isocitrate + NADP+ <=> Oxalosuccinate + NADPH + H+ (R01899, EC 1.1.1.42). Catalysed by isocitrate dehydrogenase: icd (LAJ19_06505). Then: Oxalosuccinate <=> 2-Oxoglutarate + CO2 (R00268, EC 1.1.1.42). Catalysed by isocitrate dehydrogenase: icd. Alternatively: Isocitrate + NADP+ <=> 2-Oxoglutarate + CO2 + NADPH + H+ (R00267, EC 1.1.1.42). Catalysed by isocitrate dehydrogenase: icd.
(4) 2-Oxoglutarate + Enzyme N6-(lipoyl)lysine => [Dihydrolipoyllysine-residue succinyltransferase] S-succinyldihydrolipoyllysine. 2-Oxoglutarate + Thiamin diphosphate <=> 3-Carboxy-1-hydroxypropyl-ThPP + CO2 (R00621, EC 1.2.4.2). Catalysed by 2-oxoglutarate dehydrogenase E1 component: LAJ19_11415. Then: 3-Carboxy-1-hydroxypropyl-ThPP + Enzyme N6-(lipoyl)lysine <=> [Dihydrolipoyllysine-residue succinyltransferase] S-succinyldihydrolipoyllysine + Thiamin diphosphate (R03316, EC 1.2.4.2). Catalysed by 2-oxoglutarate dehydrogenase E1 component: LAJ19_11415. Alternatively: 2-Oxoglutarate + Enzyme N6-(lipoyl)lysine <=> [Dihydrolipoyllysine-residue succinyltransferase] S-succinyldihydrolipoyllysine + CO2 (R01700, EC 1.2.4.2). Catalysed by 2-oxoglutarate dehydrogenase E1 component: LAJ19_11415.
(5) [Dihydrolipoyllysine-residue succinyltransferase] S-succinyldihydrolipoyllysine <=> Succinyl-CoA + Enzyme N6-(dihydrolipoyl)lysine. Succinyl-CoA + Enzyme N6-(dihydrolipoyl)lysine <=> CoA + [Dihydrolipoyllysine-residue succinyltransferase] S-succinyldihydrolipoyllysine (R02570, EC 2.3.1.61). Catalysed by 2-oxoglutarate dehydrogenase E2 component (dihydrolipoamide succinyltransferase): odhB (LAJ19_11420).
(6) Enzyme N6-(dihydrolipoyl)lysine <=> Enzyme N6-(lipoyl)lysine. Enzyme N6-(dihydrolipoyl)lysine + NAD+ <=> Enzyme N6-(lipoyl)lysine + NADH + H+ (R07618, EC 1.8.1.4). Catalysed by dihydrolipoyl dehydrogenase: lpdA (LAJ19_00385), lpdA (LAJ19_12105).
(7) Succinyl-CoA <=> Succinate. ATP + Succinate + CoA <=> ADP + Orthophosphate + Succinyl-CoA (R00405, EC 6.2.1.5). Catalysed by succinyl-CoA synthetase alpha subunit: sucD (LAJ19_06220); succinyl-CoA synthetase beta subunit: sucC (LAJ19_06225).
(8) Succinate <=> Fumarate. Quinone + Succinate <=> Hydroquinone + Fumarate (R02164, EC 1.3.5.1). Catalysed by succinate dehydrogenase flavoprotein subunit: sdhA (LAJ19_08525); succinate dehydrogenase iron-sulfur subunit: LAJ19_08530; succinate dehydrogenase cytochrome b subunit: sdhC (LAJ19_08515); succinate dehydrogenase membrane anchor subunit: LAJ19_08520.
(9) Fumarate <=> (S)-Malate. (S)-Malate <=> Fumarate + H2O (R01082, EC 4.2.1.2). Catalysed by fumarate hydratase, class II: fumC (LAJ19_13010).
(10) (S)-Malate <=> Oxaloacetate. (S)-Malate + NAD+ <=> Oxaloacetate + NADH + H+ (R00342, EC 1.1.1.37). Catalysed by malate dehydrogenase: LAJ19_10175.

Reaction sequence 2
(1) Pyruvate + Thiamin diphosphate => 2-(alpha-Hydroxyethyl)thiamine diphosphate. Pyruvate + Thiamin diphosphate <=> 2-(alpha-Hydroxyethyl)thiamine diphosphate + CO2 (R00014, EC 1.2.4.1). Catalysed by pyruvate dehydrogenase E1 component subunit alpha: pdhA (LAJ19_02635); pyruvate dehydrogenase E1 component subunit beta: LAJ19_02630; pyruvate dehydrogenase E1 component: aceE (LAJ19_01345).
(2) 2-(alpha-Hydroxyethyl)thiamine diphosphate + Enzyme N6-(lipoyl)lysine <=> [Dihydrolipoyllysine-residue acetyltransferase] S-acetyldihydrolipoyllysine + Thiamin diphosphate (R03270, EC 1.2.4.1). Catalysed by pyruvate dehydrogenase E1 component subunit alpha: pdhA; pyruvate dehydrogenase E1 component subunit beta: LAJ19_02630; pyruvate dehydrogenase E1 component: aceE.
(3) [Dihydrolipoyllysine-residue acetyltransferase] S-acetyldihydrolipoyllysine <=> Acetyl-CoA + Enzyme N6-(dihydrolipoyl)lysine. Acetyl-CoA + Enzyme N6-(dihydrolipoyl)lysine <=> CoA + [Dihydrolipoyllysine-residue acetyltransferase] S-acetyldihydrolipoyllysine (R02569, EC 2.3.1.12). Catalysed by pyruvate dehydrogenase E2 component (dihydrolipoyllysine-residue acetyltransferase): aceF (LAJ19_01350).
- Alternative to steps 1-3: Pyruvate => Acetyl-CoA. Pyruvate + CoA + NAD+ <=> Acetyl-CoA + CO2 + NADH + H+ (R00209, EC 1.2.1.104). Catalysed by pyruvate dehydrogenase E1 component subunit alpha: pdhA; pyruvate dehydrogenase E1 component subunit beta: LAJ19_02630; pyruvate dehydrogenase E1 component: aceE; dihydrolipoyl dehydrogenase: lpdA; pyruvate dehydrogenase E2 component (dihydrolipoyllysine-residue acetyltransferase): aceF.
(4) Enzyme N6-(dihydrolipoyl)lysine <=> Enzyme N6-(lipoyl)lysine. Reaction R07618 (lpdA), as in step 6 of reaction sequence 1.

Further reactions
- Oxaloacetate => Phosphoenolpyruvate. ATP + Oxaloacetate <=> ADP + Phosphoenolpyruvate + CO2 (R00341, EC 4.1.1.49). Catalysed by phosphoenolpyruvate carboxykinase (ATP): pckA (LAJ19_05445).

The pathway described above: Citrate cycle (TCA cycle) - Deinococcus taeanensis
KEGG pathway dtae00020
Class: Metabolism > Carbohydrate metabolism

Modules complete in this genome
- Citrate cycle, first carbon oxidation, oxaloacetate => 2-oxoglutarate (M00010)
- Citrate cycle, second carbon oxidation, 2-oxoglutarate => oxaloacetate (M00011)
- Gluconeogenesis, oxaloacetate => fructose-6P (M00003)
- Citrate cycle (TCA cycle, Krebs cycle) (M00009)
- Pyruvate oxidation, pyruvate => acetyl-CoA (M00307)
